Organism: Avicennia marina
Source: MapMan bin assignment (PLAZA 5.0)

Subgroup 1 (3):
MSTRG.12661, MSTRG.4994, MSTRG.9233

MapMan bin: Protein modification > glycosylation > N-linked glycosylation > paucimannosidic N-glycan formation
Identifier: 18.1.1.7
Parent bin: Protein modification > glycosylation > N-linked glycosylation
Child terms with annotated genes: Protein modification > glycosylation > N-linked glycosylation > paucimannosidic N-glycan formation > beta-N-acetylhexosaminidase (HEXO) (3)
